Riboflavin biosynthesis in Kluyveromyces lactis NRRL Y-1140

Class: Cofactor biosynthesis. Proteins placed by automatic annotation (unreviewed entries).

Sub-pathway: 2-hydroxy-3-oxobutyl phosphate from D-ribulose 5-phosphate
Step 1 of 1: 3,4-dihydroxy-2-butanone-4-phosphate synthase (EC 4.1.99.12). Genes: KLLA0_B07755g (Q6CW14)
  D-ribulose 5-phosphate = (2S)-2-hydroxy-3-oxobutyl phosphate + formate + H(+) [RHEA:18457]

Sub-pathway: riboflavin from 2-hydroxy-3-oxobutyl phosphate and 5-amino-6-(D-ribitylamino)uracil
Step 1 of 2: 6,7-dimethyl-8-ribityllumazine synthase (EC 2.5.1.78). Genes: KLLA0_E01959g (Q6CPV3)
  (2S)-2-hydroxy-3-oxobutyl phosphate + 5-amino-6-(D-ribitylamino)uracil = 6,7-dimethyl-8-(1-D-ribityl)lumazine + phosphate + 2 H2O + H(+) [RHEA:26152]
